EMBL GEMs Corynebacterium aquilae DSM 44791 S 613: Pyruvate metabolism
Organism: Corynebacterium aquilae DSM 44791 S 613
9 reactions and 8 genes.
The model file names no subsystems; reactions are grouped by the subsystem or pathway that their identifiers have in BiGG, VMH, KEGG or MetaCyc, so a group may be only a fragment of its pathway.

1. Acetate kinase, EC 2.7.2.15
   Acetate + ATP <=> Acetyl phosphate + ADP  (cytosol)
   Genes: WP_075727690.1 or WP_075727700.1

2. Phosphotransacetylase, EC 2.3.1.8
   Acetyl-CoA + Phosphate <=> Acetyl phosphate + Coenzyme A  (cytosol)
   Genes: WP_075727692.1

3. Aldose reductase (acetol)
   Acetol + H+ + Nicotinamide adenine dinucleotide phosphate - reduced => (S)-Propane-1,2-diol + Nicotinamide adenine dinucleotide phosphate  (cytosol)

4. (S)-Malate:(acceptor) oxidoreductase, EC 1.1.5.4
   Flavin adenine dinucleotide oxidized + L-Malate => Flavin adenine dinucleotide reduced + Oxaloacetate  (cytosol)
   Genes: WP_084562906.1

5. Oxaloacetate decarboxylase, EC 4.1.1.3
   H+ + Oxaloacetate => CO2 + Pyruvate  (cytosol)
   Genes: WP_075725187.1

6. D-Lactaldehyde NAD+ oxidoreductase (glutathione-formylating)
   Reduced glutathione + D-Lactaldehyde + Nicotinamide adenine dinucleotide <=> H+ + (R)-S-Lactoylglutathione + Nicotinamide adenine dinucleotide - reduced  (cytosol)
   Genes: WP_075725374.1

7. Succinyl-CoA:acetate CoA transferase, EC 2.8.3.18
   Acetate + Succinyl-CoA <=> Acetyl-CoA + Succinate  (cytosol)
   Genes: WP_075727380.1

8. Alcohol dehydrogenase  reverse rxn  acetaldehyde   ethanol, EC 1.1.1.71
   Acetaldehyde + H+ + Nicotinamide adenine dinucleotide - reduced => Ethanol + Nicotinamide adenine dinucleotide  (cytosol)
   Genes: WP_075725183.1

9. Alcohol dehydrogenase (ethanol), EC 1.1.1.71
   Ethanol + Nicotinamide adenine dinucleotide <=> Acetaldehyde + H+ + Nicotinamide adenine dinucleotide - reduced  (cytosol)
   Genes: WP_075725183.1 or WP_075725374.1